MapMan bin: Cell wall organisation > pectin > rhamnogalacturonan I > modification and degradation > alpha-L-arabinofuranosidase activities > bifunctional alpha-L-arabinofuranosidase and beta-D-xylosidase (BXL)
Species: Eragrostis curvula
Database: MapMan bin assignment (PLAZA 5.0)
Identifier: 21.3.2.2.4.2
Parent bin: Cell wall organisation > pectin > rhamnogalacturonan I > modification and degradation > alpha-L-arabinofuranosidase activities

Genes assigned to this bin (8):
EJB05_20060, EJB05_25943, EJB05_28271, EJB05_28284, EJB05_28293, EJB05_30923, EJB05_39861, EJB05_42171
